NEK6
Organism: Homo sapiens
Modification: phosphorylation
Evidence: text mining, prediction, high-throughput screens or automatic expansion of pathway diagrams; not curated as such by hand; the effect may be indirect
Protein name: Serine/threonine-protein kinase Nek6

Proteins and sites reported downstream:
- DCP1A: Thr401 [PhosphoNetworks]; Ser545 [PhosphoNetworks]
- HSF1: Ser292 [PhosphoNetworks]
- KIF11: Thr926 [RLIMS-P, Sparser; PMID 19001501, 33397492]
- MDM4: Ser161 [PhosphoNetworks]
- NUP98: Ser612 [Sparser; PMID 25247763]; Ser623 [Sparser; PMID 25247763]
- PAXBP1: Ser155 [PhosphoNetworks]
- POU2F1: Ser335 [Sparser; PMID 21897860, 25937278]
- SMC3: Ser886 [PhosphoNetworks]